Organism: Coffea canephora
Source: MapMan bin assignment (PLAZA 5.0)

Genes assigned to this bin (14):
Cc00_g07910, Cc01_g12960, Cc01_g15270, Cc02_g05420, Cc02_g07670, Cc04_g16340, Cc05_g12160, Cc06_g02570, Cc06_g04590, Cc07_g03490, Cc07_g12810, Cc08_g13740, Cc10_g01250, Cc11_g12830

MapMan bin: Cell wall organisation > cell wall proteins > expansin activities > alpha-class expansin
Identifier: 21.4.2.1
Parent bin: Cell wall organisation > cell wall proteins > expansin activities
